Organism: Jonesia denitrificans DSM 20603. Proteins placed by automatic annotation (unreviewed entries).

Sub-pathway: sn-glycerol 3-phosphate from glycerol
Step 1 of 1: glycerol kinase (EC 2.7.1.30). Genes: glpK (Jden_0485, C7R090)
  glycerol + ATP = sn-glycerol 3-phosphate + ADP + H(+) [RHEA:21644]

Pathway: glycerol degradation via glycerol kinase pathway (polyol metabolism) in Jonesia denitrificans DSM 20603.
